# trichlormethiazide pharmacodynamics pathway

Organism: Pan paniscus
Source: Rat Genome Database Pathway Ontology annotations
Evidence codes: ISO sequence orthology

The pathway of trichlormethiazide-target interaction and of the biochemical or physiological responses to drug. The drug is thought to block reabsorption of chloride and possibly sodium in the ascending loop of Henle. Genetic variations can cause differences in the response of the organism to the drug.

Genes annotated directly: ISO from SMPDB (34):
AQP1 AQP2 AQP3 ATP1A1 ATP1A2 ATP1A3 ATP1A4 ATP1B1 ATP1B2 ATP1B3 ATP1B4 FXYD2 LOC100986591 NR3C2 SCNN1A SCNN1B SCNN1D SCNN1G SLC12A1 SLC12A3 SLC12A6 SLC14A2 SLC1A1 SLC22A2 SLC22A6
SLC38A4 SLC3A1 SLC3A2 SLC6A20 SLC7A5 SLC7A6 SLC7A7 SLC7A8 SLC7A9

Identifier: PW:0002322
Parent terms: is a trichlormethiazide drug pathway
